# Cytoskeleton organisation > microtubular network > microtubule Tubulin heterodimer formation > CCT-interacting tubulin folding cofactor (PLP3)

Organism: Lotus japonicus
Source: MapMan bin assignment (MapMan store resource 543)

Genes assigned to this bin (1):
- lotjagi2g1v0056100

Identifier: 20.1.2.3
Parent bin: Cytoskeleton organisation > microtubular network > microtubule Tubulin heterodimer formation
